Transport, Inner Membrane in Idiomarina loihiensis L2TR
Subsystem of EMBL GEMs Idiomarina loihiensis L2TR, a genome-scale metabolic model of Idiomarina loihiensis L2TR. It holds 107 reactions and 17 genes.
The model file names no subsystems; reactions are grouped by the subsystem or pathway that their identifiers have in BiGG, VMH, KEGG or MetaCyc, so a group may be only a fragment of its pathway.

- 2-dodecanoyl-sn-glycerol 3-phosphate [periplasm] => 2-dodecanoyl-sn-glycerol 3-phosphate [cytosol]. 2-Acyl-sn-glycero-3-phosphatidate (n-C12:0) transporter via facilitated diffusion (periplasm), no gene assigned.
- 2-tetradecanoyl-sn-glycerol 3-phosphate [periplasm] => 2-tetradecanoyl-sn-glycerol 3-phosphate [cytosol]. 2-Acyl-sn-glycero-3-phosphatidate (n-C14:0) transporter via facilitated diffusion (periplasm), no gene assigned.
- 2-tetradec-7-enoyl-sn-glycerol 3-phosphate [periplasm] => 2-tetradec-7-enoyl-sn-glycerol 3-phosphate [cytosol]. 2-Acyl-sn-glycero-3-phosphatidate (n-C14:1) transporter via facilitated diffusion (periplasm), no gene assigned.
- 2-hexadecanoyl-sn-glycerol 3-phosphate [periplasm] => 2-hexadecanoyl-sn-glycerol 3-phosphate [cytosol]. 2-Acyl-sn-glycero-3-phosphatidate (n-C16:0) transporter via facilitated diffusion (periplasm), no gene assigned.
- 2-hexadec-9-enoyl-sn-glycerol 3-phosphate [periplasm] => 2-hexadec-9-enoyl-sn-glycerol 3-phosphate [cytosol]. 2-Acyl-sn-glycero-3-phosphatidate (n-C16:1) transporter via facilitated diffusion (periplasm), no gene assigned.
- 2-octadecanoyl-sn-glycerol 3-phosphate [periplasm] => 2-octadecanoyl-sn-glycerol 3-phosphate [cytosol]. 2-Acyl-sn-glycero-3-phosphatidate (n-C18:0) transporter via facilitated diffusion (periplasm), no gene assigned.
- 2-octadec-11-enoyl-sn-glycerol 3-phosphate [periplasm] => 2-octadec-11-enoyl-sn-glycerol 3-phosphate [cytosol]. 2-Acyl-sn-glycero-3-phosphatidate (n-C18:1) transporter via facilitated diffusion (periplasm), no gene assigned.
- 2-Acyl-sn-glycero-3-phosphoethanolamine (n-C12:0) [periplasm] => 2-Acyl-sn-glycero-3-phosphoethanolamine (n-C12:0) [cytosol]. 2-Acyl-sn-glycero-3-phosphoethanolamine (n-C12:0) transporter via facilitated diffusion (periplasm), no gene assigned.
- 2-Acyl-sn-glycero-3-phosphoethanolamine (n-C14:0) [periplasm] => 2-Acyl-sn-glycero-3-phosphoethanolamine (n-C14:0) [cytosol]. 2-Acyl-sn-glycero-3-phosphoethanolamine (n-C14:0) transporter via facilitated diffusion (periplasm), no gene assigned.
- 2-Acyl-sn-glycero-3-phosphoethanolamine (n-C14:1) [periplasm] => 2-Acyl-sn-glycero-3-phosphoethanolamine (n-C14:1) [cytosol]. 2-Acyl-sn-glycero-3-phosphoethanolamine (n-C14:1) transporter via facilitated diffusion (periplasm), no gene assigned.
- 2-Acyl-sn-glycero-3-phosphoethanolamine (n-C16:0) [periplasm] => 2-Acyl-sn-glycero-3-phosphoethanolamine (n-C16:0) [cytosol]. 2-Acyl-sn-glycero-3-phosphoethanolamine (n-C16:0) transporter via facilitated diffusion (periplasm), no gene assigned.
- 2-Acyl-sn-glycero-3-phosphoethanolamine (n-C16:1) [periplasm] => 2-Acyl-sn-glycero-3-phosphoethanolamine (n-C16:1) [cytosol]. 2-Acyl-sn-glycero-3-phosphoethanolamine (n-C16:1) transporter via facilitated diffusion (periplasm), no gene assigned.
- 2-Acyl-sn-glycero-3-phosphoethanolamine (n-C18:0) [periplasm] => 2-Acyl-sn-glycero-3-phosphoethanolamine (n-C18:0) [cytosol]. 2-Acyl-sn-glycero-3-phosphoethanolamine (n-C18:0) transporter via facilitated diffusion (periplasm), no gene assigned.
- 2-Acyl-sn-glycero-3-phosphoethanolamine (n-C18:1) [periplasm] => 2-Acyl-sn-glycero-3-phosphoethanolamine (n-C18:1) [cytosol]. 2-Acyl-sn-glycero-3-phosphoethanolamine (n-C18:1) transporter via facilitated diffusion (periplasm), no gene assigned.
- 2-Acyl-sn-glycero-3-phosphoglycerol (n-C12:0) [periplasm] => 2-Acyl-sn-glycero-3-phosphoglycerol (n-C12:0) [cytosol]. 2-Acyl-sn-glycero-3-phosphoglycerol (n-C12:0) transporter via facilitated diffusion (periplasm), no gene assigned.
- 2-Acyl-sn-glycero-3-phosphoglycerol (n-C14:0) [periplasm] => 2-Acyl-sn-glycero-3-phosphoglycerol (n-C14:0) [cytosol]. 2-Acyl-sn-glycero-3-phosphoglycerol (n-C14:0) transporter via facilitated diffusion (periplasm), no gene assigned.
- 2-Acyl-sn-glycero-3-phosphoglycerol (n-C14:1) [periplasm] => 2-Acyl-sn-glycero-3-phosphoglycerol (n-C14:1) [cytosol]. 2-Acyl-sn-glycero-3-phosphoglycerol (n-C14:1) transporter via facilitated diffusion (periplasm), no gene assigned.
- 2-Acyl-sn-glycero-3-phosphoglycerol (n-C16:0) [periplasm] => 2-Acyl-sn-glycero-3-phosphoglycerol (n-C16:0) [cytosol]. 2-Acyl-sn-glycero-3-phosphoglycerol (n-C16:0) transporter via facilitated diffusion (periplasm), no gene assigned.
- 2-Acyl-sn-glycero-3-phosphoglycerol (n-C16:1) [periplasm] => 2-Acyl-sn-glycero-3-phosphoglycerol (n-C16:1) [cytosol]. 2-Acyl-sn-glycero-3-phosphoglycerol (n-C16:1) transporter via facilitated diffusion (periplasm), no gene assigned.
- 2-Acyl-sn-glycero-3-phosphoglycerol (n-C18:0) [periplasm] => 2-Acyl-sn-glycero-3-phosphoglycerol (n-C18:0) [cytosol]. 2-Acyl-sn-glycero-3-phosphoglycerol (n-C18:0) transporter via facilitated diffusion (periplasm), no gene assigned.
- 2-Acyl-sn-glycero-3-phosphoglycerol (n-C18:1) [periplasm] => 2-Acyl-sn-glycero-3-phosphoglycerol (n-C18:1) [cytosol]. 2-Acyl-sn-glycero-3-phosphoglycerol (n-C18:1) transporter via facilitated diffusion (periplasm), no gene assigned.
- H+ [periplasm] + 3,4-Dihydroxybenzoate [periplasm] <=> H+ [cytosol] + 3,4-Dihydroxybenzoate [cytosol]. 3,4DHBZ1t LPAREN pp RPAREN, no gene assigned.
- H+ [periplasm] + 3-Methylbutanoic acid [periplasm] => H+ [cytosol] + 3-Methylbutanoic acid [cytosol]. H+/Isovalerate symport (periplasm), encoded by IL_RS06035.
- Sodium [periplasm] + 3-Methylbutanoic acid [periplasm] => Sodium [cytosol] + 3-Methylbutanoic acid [cytosol]. Na+/Isovalerate symport (periplasm), encoded by IL_RS06035.
- H+ [periplasm] + 3-Oxoadipate [periplasm] <=> H+ [cytosol] + 3-Oxoadipate [cytosol]. 3OXOADPt LPAREN pp RPAREN, no gene assigned.
- Acetate [periplasm] + H+ [periplasm] <=> Acetate [cytosol] + H+ [cytosol]. Acetate reversible transport via proton symport (periplasm), encoded by IL_RS05025 or IL_RS06035.
- Acetate [periplasm] + Sodium [periplasm] <=> Acetate [cytosol] + Sodium [cytosol]. Na+/Acetate symport (periplasm), encoded by IL_RS06035.
- ATP [cytosol] + H2O [cytosol] + D-Alanyl-D-alanine [periplasm] => ADP [cytosol] + D-Alanyl-D-alanine [cytosol] + H+ [cytosol] + Phosphate [cytosol]. D-alanyl-D-alanine (DalaDala) transport via ABC system (periplasm), no gene assigned.
- L-Asparagine [periplasm] + H+ [periplasm] <=> L-Asparagine [cytosol] + H+ [cytosol]. L-asparagine reversible transport via proton symport (periplasm), no gene assigned.
- L-Aspartate [periplasm] + 2 H+ [periplasm] => L-Aspartate [cytosol] + 2 H+ [cytosol]. Aspartate transport via proton symport (2 H) (periplasm), encoded by IL_RS05025.
- L-Aspartate [periplasm] + H+ [periplasm] => L-Aspartate [cytosol] + H+ [cytosol]. L-aspartate transport in via proton symport (periplasm), encoded by IL_RS05025.
- Butyrate (n-C4:0) [periplasm] + H+ [periplasm] <=> Butyrate (n-C4:0) [cytosol] + H+ [cytosol]. Butyrate transport via proton symport, reversible (periplasm), encoded by IL_RS06035.
- Butyrate (n-C4:0) [periplasm] + Sodium [periplasm] => Butyrate (n-C4:0) [cytosol] + Sodium [cytosol]. Butyrate transport via sodium symport (periplasm), encoded by IL_RS06035.
- H+ [periplasm] + Benzoate [periplasm] => H+ [cytosol] + Benzoate [cytosol]. Benzoate transport in via proton symport (periplasm), encoded by IL_RS05025.
- Choline [periplasm] + H+ [periplasm] => Choline [cytosol] + H+ [cytosol]. Choline transport via proton symport (periplasm), encoded by IL_RS12260.
- CO2 [periplasm] <=> CO2 [cytosol]. CO2 transporter via diffusion (periplasm), spontaneous (no gene).
- Cyanate [periplasm] + H+ [periplasm] => Cyanate [cytosol] + H+ [cytosol]. Cyanate transport via proton symport (periplasm), encoded by IL_RS12235.
- L-Cysteine [cytosol] => L-Cysteine [periplasm]. L-cysteine export via facilitated transport, encoded by IL_RS12985 or IL_RS00145.
- D-Alanine [periplasm] + H+ [periplasm] => D-Alanine [cytosol] + H+ [cytosol]. D-alanine transport in via proton symport (periplasm), no gene assigned.
- Ethanolamine [periplasm] + H+ [periplasm] => Ethanolamine [cytosol] + H+ [cytosol]. Ethanolamine transport in via proton symport, no gene assigned.
- Ethanol [periplasm] <=> Ethanol [cytosol]. Ethanol reversible transport via diffusion (periplasm), spontaneous (no gene).
- GTP [cytosol] + H2O [cytosol] + Fe2+ [periplasm] => Fe2+ [cytosol] + GDP [cytosol] + H+ [cytosol] + Phosphate [cytosol]. Iron (II) transport via ABC system (GTP) (periplasm), encoded by era.
- GTP [cytosol] + H2O [cytosol] + Fe3+ [periplasm] => Fe3+ [cytosol] + GDP [cytosol] + H+ [cytosol] + Phosphate [cytosol]. Iron (III) transport via ABC system (GTP) (periplasm), encoded by era.
- Fumarate [periplasm] + 2 H+ [periplasm] => Fumarate [cytosol] + 2 H+ [cytosol]. Fumarate transport via proton symport (2 H) (periplasm), encoded by IL_RS05025.
- D-Glucuronate [periplasm] + H+ [periplasm] <=> D-Glucuronate [cytosol] + H+ [cytosol]. D-glucuronate transport via proton symport, reversible (periplasm), no gene assigned.
- L-Glutamate [periplasm] + H+ [periplasm] <=> L-Glutamate [cytosol] + H+ [cytosol]. L-glutamate transport via proton symport, reversible (periplasm), encoded by IL_RS05025.
- ATP [cytosol] + H2O [cytosol] + Glycerol 3-phosphate [periplasm] => ADP [cytosol] + Glycerol 3-phosphate [cytosol] + H+ [cytosol] + Phosphate [cytosol]. Sn-Glycerol 3-phosphate transport via ABC system (periplasm) (EC 3.6.3.20), no gene assigned.
- Phosphate [cytosol] + Glycerol 3-phosphate [periplasm] => Glycerol 3-phosphate [cytosol] + Phosphate [periplasm]. Glycerol-3-phosphate : phosphate antiporter (periplasm), no gene assigned.
- Glycerol [cytosol] <=> Glycerol [periplasm]. Glycerol transport via channel (periplasm), spontaneous (no gene).
- H2O [periplasm] <=> H2O [cytosol]. H2O transport via diffusion (periplasm), spontaneous (no gene).
- Hydrogen sulfide [cytosol] => Hydrogen sulfide [periplasm]. H2s transport (periplasm), spontaneous (no gene).
- H+ [periplasm] + Hexanoate (n-C6:0) [periplasm] <=> H+ [cytosol] + Hexanoate (n-C6:0) [cytosol]. Hexanoate transport via proton symport, reversible (periplasm), no gene assigned.
- ATP [cytosol] + H2O [cytosol] + L-Isoleucine [periplasm] => ADP [cytosol] + H+ [cytosol] + L-Isoleucine [cytosol] + Phosphate [cytosol]. L-isoleucine transport via ABC system (periplasm), no gene assigned.
- ATP [cytosol] + H2O [cytosol] + KDO(2)-lipid IV(A) [cytosol] => ADP [cytosol] + H+ [cytosol] + Phosphate [cytosol] + KDO(2)-lipid IV(A) [periplasm]. KDO(2)-lipid IV A transport via ABC system (periplasm), encoded by msbA or IL_RS13020.
- L-Lysine [cytosol] + H+ [periplasm] => H+ [cytosol] + L-Lysine [periplasm]. L-lysine transport out via proton antiport (cytoplasm to periplasm), encoded by IL_RS12405.
- 2 H+ [periplasm] + L-Malate [periplasm] => 2 H+ [cytosol] + L-Malate [cytosol]. Malate transport via proton symport (2 H) (periplasm), encoded by IL_RS05025.
- Methanol [periplasm] <=> Methanol [cytosol]. Methanol reversible transport via diffusion (periplasm), spontaneous (no gene).
- ATP [cytosol] + H2O [cytosol] + 1,2-didodecanoyl-sn-glycerol 3-phosphate [cytosol] => ADP [cytosol] + H+ [cytosol] + Phosphate [cytosol] + 1,2-didodecanoyl-sn-glycerol 3-phosphate [periplasm]. Phosphatidate transport via ABC system (n-C12:0, periplasm), encoded by msbA or IL_RS13020.
- ATP [cytosol] + H2O [cytosol] + 1,2-ditetradecanoyl-sn-glycerol 3-phosphate [cytosol] => ADP [cytosol] + H+ [cytosol] + Phosphate [cytosol] + 1,2-ditetradecanoyl-sn-glycerol 3-phosphate [periplasm]. Phosphatidate transport via ABC system (n-C14:0, periplasm), encoded by msbA or IL_RS13020.
- ATP [cytosol] + H2O [cytosol] + 1,2-ditetradec-7-enoyl-sn-glycerol 3-phosphate [cytosol] => ADP [cytosol] + H+ [cytosol] + Phosphate [cytosol] + 1,2-ditetradec-7-enoyl-sn-glycerol 3-phosphate [periplasm]. Phosphatidate transport via ABC system (n-C14:1, periplasm), encoded by msbA or IL_RS13020.
- ATP [cytosol] + H2O [cytosol] + 1,2-dihexadecanoyl-sn-glycerol 3-phosphate [cytosol] => ADP [cytosol] + H+ [cytosol] + Phosphate [cytosol] + 1,2-dihexadecanoyl-sn-glycerol 3-phosphate [periplasm]. Phosphatidate transport via ABC system (n-C16:0, periplasm), encoded by msbA or IL_RS13020.
- ATP [cytosol] + H2O [cytosol] + 1,2-dihexadec-9-enoyl-sn-glycerol 3-phosphate [cytosol] => ADP [cytosol] + H+ [cytosol] + Phosphate [cytosol] + 1,2-dihexadec-9-enoyl-sn-glycerol 3-phosphate [periplasm]. Phosphatidate transport via ABC system (n-C16:1, periplasm), encoded by msbA or IL_RS13020.
- ATP [cytosol] + H2O [cytosol] + 1,2-dioctadecanoyl-sn-glycerol 3-phosphate [cytosol] => ADP [cytosol] + H+ [cytosol] + Phosphate [cytosol] + 1,2-dioctadecanoyl-sn-glycerol 3-phosphate [periplasm]. Phosphatidate transport via ABC system (n-C18:0, periplasm), encoded by msbA or IL_RS13020.
- ATP [cytosol] + H2O [cytosol] + 1,2-dioctadec-11-enoyl-sn-glycerol 3-phosphate [cytosol] => ADP [cytosol] + H+ [cytosol] + Phosphate [cytosol] + 1,2-dioctadec-11-enoyl-sn-glycerol 3-phosphate [periplasm]. Phosphatidate transport via ABC system (n-C18:1, periplasm), encoded by msbA or IL_RS13020.
- ATP [cytosol] + H2O [cytosol] + Phosphatidylethanolamine (didodecanoyl, n-C12:0) [cytosol] => ADP [cytosol] + H+ [cytosol] + Phosphate [cytosol] + Phosphatidylethanolamine (didodecanoyl, n-C12:0) [periplasm]. Phosphatidylethanolamine transport via ABC system (n-C12:0, periplasm), encoded by msbA or IL_RS13020.
- ATP [cytosol] + H2O [cytosol] + Phosphatidylethanolamine (ditetradecanoyl, n-C14:0) [cytosol] => ADP [cytosol] + H+ [cytosol] + Phosphate [cytosol] + Phosphatidylethanolamine (ditetradecanoyl, n-C14:0) [periplasm]. Phosphatidylethanolamine transport via ABC system (n-C14:0, periplasm), encoded by msbA or IL_RS13020.
- ATP [cytosol] + H2O [cytosol] + Phosphatidylethanolamine (ditetradec-7-enoyl, n-C14:1) [cytosol] => ADP [cytosol] + H+ [cytosol] + Phosphate [cytosol] + Phosphatidylethanolamine (ditetradec-7-enoyl, n-C14:1) [periplasm]. Phosphatidylethanolamine transport via ABC system (n-C14:1, periplasm), encoded by msbA or IL_RS13020.
- ATP [cytosol] + H2O [cytosol] + Phosphatidylethanolamine (dihexadecanoyl, n-C16:0) [cytosol] => ADP [cytosol] + H+ [cytosol] + Phosphate [cytosol] + Phosphatidylethanolamine (dihexadecanoyl, n-C16:0) [periplasm]. Phosphatidylethanolamine transport via ABC system (n-C16:0, periplasm), encoded by msbA or IL_RS13020.
- ATP [cytosol] + H2O [cytosol] + Phosphatidylethanolamine (dihexadec-9enoyl, n-C16:1) [cytosol] => ADP [cytosol] + H+ [cytosol] + Phosphate [cytosol] + Phosphatidylethanolamine (dihexadec-9enoyl, n-C16:1) [periplasm]. Phosphatidylethanolamine transport via ABC system (n-C16:1, periplasm), encoded by msbA or IL_RS13020.
- ATP [cytosol] + H2O [cytosol] + Phosphatidylethanolamine (dioctadecanoyl, n-C18:0) [cytosol] => ADP [cytosol] + H+ [cytosol] + Phosphate [cytosol] + Phosphatidylethanolamine (dioctadecanoyl, n-C18:0) [periplasm]. Phosphatidylethanolamine transport via ABC system (n-C18:0, periplasm), encoded by msbA or IL_RS13020.
- ATP [cytosol] + H2O [cytosol] + Phosphatidylethanolamine (dioctadec-11-enoyl, n-C18:1) [cytosol] => ADP [cytosol] + H+ [cytosol] + Phosphate [cytosol] + Phosphatidylethanolamine (dioctadec-11-enoyl, n-C18:1) [periplasm]. Phosphatidylethanolamine transport via ABC system (n-C18:1, periplasm), encoded by msbA or IL_RS13020.
- ATP [cytosol] + H2O [cytosol] + Phosphatidylglycerol (didodecanoyl, n-C12:0) [cytosol] => ADP [cytosol] + H+ [cytosol] + Phosphate [cytosol] + Phosphatidylglycerol (didodecanoyl, n-C12:0) [periplasm]. Phosphatidylglycerol transport via ABC system (n-C12:0, periplasm), encoded by msbA or IL_RS13020.
- ATP [cytosol] + H2O [cytosol] + Phosphatidylglycerol (ditetradecanoyl, n-C14:0) [cytosol] => ADP [cytosol] + H+ [cytosol] + Phosphate [cytosol] + Phosphatidylglycerol (ditetradecanoyl, n-C14:0) [periplasm]. Phosphatidylglycerol transport via ABC system (n-C14:0, periplasm), encoded by msbA or IL_RS13020.
- ATP [cytosol] + H2O [cytosol] + Phosphatidylglycerol (ditetradec-7-enoyl, n-C14:1) [cytosol] => ADP [cytosol] + H+ [cytosol] + Phosphate [cytosol] + Phosphatidylglycerol (ditetradec-7-enoyl, n-C14:1) [periplasm]. Phosphatidylglycerol transport via ABC system (n-C14:1, periplasm), encoded by msbA or IL_RS13020.
- ATP [cytosol] + H2O [cytosol] + Phosphatidylglycerol (dihexadecanoyl, n-C16:0) [cytosol] => ADP [cytosol] + H+ [cytosol] + Phosphate [cytosol] + Phosphatidylglycerol (dihexadecanoyl, n-C16:0) [periplasm]. Phosphatidylglycerol transport via ABC system (n-C16:0, periplasm), encoded by msbA or IL_RS13020.
- ATP [cytosol] + H2O [cytosol] + Phosphatidylglycerol (dihexadec-9-enoyl, n-C16:1) [cytosol] => ADP [cytosol] + H+ [cytosol] + Phosphate [cytosol] + Phosphatidylglycerol (dihexadec-9-enoyl, n-C16:1) [periplasm]. Phosphatidylglycerol transport via ABC system (n-C16:1, periplasm), encoded by msbA or IL_RS13020.
- ATP [cytosol] + H2O [cytosol] + Phosphatidylglycerol (dioctadecanoyl, n-C18:0) [cytosol] => ADP [cytosol] + H+ [cytosol] + Phosphate [cytosol] + Phosphatidylglycerol (dioctadecanoyl, n-C18:0) [periplasm]. Phosphatidylglycerol transport via ABC system (n-C18:0, periplasm), encoded by msbA or IL_RS13020.
- ATP [cytosol] + H2O [cytosol] + Phosphatidylglycerol (dioctadec-11-enoyl, n-C18:1) [cytosol] => ADP [cytosol] + H+ [cytosol] + Phosphate [cytosol] + Phosphatidylglycerol (dioctadec-11-enoyl, n-C18:1) [periplasm]. Phosphatidylglycerol transport via ABC system (n-C18:1, periplasm), encoded by msbA or IL_RS13020.
- ATP [cytosol] + H2O [cytosol] + Phosphatidylglycerophosphate (didodecanoyl, n-C12:0) [cytosol] => ADP [cytosol] + H+ [cytosol] + Phosphate [cytosol] + Phosphatidylglycerophosphate (didodecanoyl, n-C12:0) [periplasm]. Phosphatidylglycerophosphate transport via ABC system (n-C12:0, periplasm), encoded by msbA or IL_RS13020.
- ATP [cytosol] + H2O [cytosol] + Phosphatidylglycerophosphate (ditetradecanoyl, n-C14:0) [cytosol] => ADP [cytosol] + H+ [cytosol] + Phosphate [cytosol] + Phosphatidylglycerophosphate (ditetradecanoyl, n-C14:0) [periplasm]. Phosphatidylglycerophosphate transport via ABC system (n-C14:0, periplasm), encoded by msbA or IL_RS13020.
- ATP [cytosol] + H2O [cytosol] + Phosphatidylglycerophosphate (ditetradec-7-enoyl, n-C14:1) [cytosol] => ADP [cytosol] + H+ [cytosol] + Phosphate [cytosol] + Phosphatidylglycerophosphate (ditetradec-7-enoyl, n-C14:1) [periplasm]. Phosphatidylglycerophosphate transport via ABC system (n-C14:1, periplasm), encoded by msbA or IL_RS13020.
- ATP [cytosol] + H2O [cytosol] + Phosphatidylglycerophosphate (dihexadecanoyl, n-C16:0) [cytosol] => ADP [cytosol] + H+ [cytosol] + Phosphate [cytosol] + Phosphatidylglycerophosphate (dihexadecanoyl, n-C16:0) [periplasm]. Phosphatidylglycerophosphate transport via ABC system (n-C16:0, periplasm), encoded by msbA or IL_RS13020.
- ATP [cytosol] + H2O [cytosol] + Phosphatidylglycerophosphate (dihexadec-9-enoyl, n-C16:1) [cytosol] => ADP [cytosol] + H+ [cytosol] + Phosphate [cytosol] + Phosphatidylglycerophosphate (dihexadec-9-enoyl, n-C16:1) [periplasm]. Phosphatidylglycerophosphate transport via ABC system (n-C16:1, periplasm), encoded by msbA or IL_RS13020.
- ATP [cytosol] + H2O [cytosol] + Phosphatidylglycerophosphate (dioctadecanoyl, n-C18:0) [cytosol] => ADP [cytosol] + H+ [cytosol] + Phosphate [cytosol] + Phosphatidylglycerophosphate (dioctadecanoyl, n-C18:0) [periplasm]. Phosphatidylglycerophosphate transport via ABC system (n-C18:0, periplasm), encoded by msbA or IL_RS13020.
- ATP [cytosol] + H2O [cytosol] + Phosphatidylglycerophosphate (dioctadec-11-enoyl, n-C18:1) [cytosol] => ADP [cytosol] + H+ [cytosol] + Phosphate [cytosol] + Phosphatidylglycerophosphate (dioctadec-11-enoyl, n-C18:1) [periplasm]. Phosphatidylglycerophosphate transport via ABC system (n-C18:1, periplasm), encoded by msbA or IL_RS13020.
- H+ [periplasm] + Propionate (n-C3:0) [periplasm] => H+ [cytosol] + Propionate (n-C3:0) [cytosol]. H+/Propionate symporter (periplasm), encoded by IL_RS06035.
- Sodium [periplasm] + Propionate (n-C3:0) [periplasm] => Sodium [cytosol] + Propionate (n-C3:0) [cytosol]. Na+/Propionate symporter (periplasm), encoded by IL_RS06035.
- ATP [cytosol] + H2O [cytosol] + L-Prolinylglycine [periplasm] => ADP [cytosol] + H+ [cytosol] + Phosphate [cytosol] + L-Prolinylglycine [cytosol]. L-Prolinylglycine (Pro-Gly) transport via ABC system (periplasm), no gene assigned.
- H+ [periplasm] + Pyruvate [periplasm] <=> H+ [cytosol] + Pyruvate [cytosol]. Pyruvate reversible transport via proton symport (periplasm), encoded by IL_RS06035.
- Sodium [periplasm] + Pyruvate [periplasm] => Sodium [cytosol] + Pyruvate [cytosol]. Pyruvate transport via sodium symport, encoded by IL_RS06035.
- Sodium [periplasm] + L-Serine [periplasm] => Sodium [cytosol] + L-Serine [cytosol]. L-serine via sodium symport (periplasm), encoded by IL_RS11810.
- 2 H+ [periplasm] + Succinate [periplasm] => 2 H+ [cytosol] + Succinate [cytosol]. Succinate transport via proton symport (2 H) (periplasm), encoded by IL_RS05025.
- H+ [periplasm] + L-Valine [periplasm] <=> H+ [cytosol] + L-Valine [cytosol]. L-valine reversible transport via proton symport (periplasm), no gene assigned.
- ATP [cytosol] + H2O [cytosol] + L-Arabinose [periplasm] => ADP [cytosol] + L-Arabinose [cytosol] + H+ [cytosol] + Phosphate [cytosol]. L-arabinose transport via ABC system (periplasm) (EC 3.6.3.17), no gene assigned.
- L-Arabinose [cytosol] + H+ [periplasm] => H+ [cytosol] + L-Arabinose [periplasm]. L-arabinose transport via proton antiport (periplasm), encoded by IL_RS07930.
- ATP [cytosol] + H2O [cytosol] + L-Arginine [periplasm] => ADP [cytosol] + L-Arginine [cytosol] + H+ [cytosol] + Phosphate [cytosol]. L-arginine transport via ABC system (periplasm) (EC 3.6.3.21), no gene assigned.
- L-Arginine [cytosol] + H+ [periplasm] => H+ [cytosol] + L-Arginine [periplasm]. L-arginine transport out via proton antiport (cytoplasm to periplasm), encoded by IL_RS12405.
- H+ [periplasm] + D Arabinose [periplasm] => H+ [cytosol] + D Arabinose [cytosol]. D-arabinose transport via proton symport (periplasm), encoded by IL_RS10025.
- H+ [periplasm] + D Arabinose [cytosol] => H+ [cytosol] + D Arabinose [periplasm]. D-arabinose transport via proton antiport (periplasm), encoded by IL_RS07930.
- H+ [cytosol] + Indole [cytosol] => H+ [periplasm] + Indole [periplasm]. Indole transport via proton symport, irreversible (periplasm), encoded by IL_RS03570 or (IL_RS03570 and IL_RS03575) or (IL_RS03570 and IL_RS03575 and tolC).
- H+ [periplasm] + Indole [periplasm] <=> H+ [cytosol] + Indole [cytosol]. Indole transport via proton symport, reversible (periplasm), no gene assigned.
- Lactose [cytosol] + H+ [periplasm] => H+ [cytosol] + Lactose [periplasm]. Lactose transport via proton aniport (periplasm), encoded by IL_RS07930.
- H+ [periplasm] + Lactose [periplasm] <=> H+ [cytosol] + Lactose [cytosol]. Lactose transport via proton symport (periplasm), no gene assigned.
- H+ [periplasm] + Melibiose [periplasm] => H+ [cytosol] + Melibiose [cytosol]. Melibiose transport in via symport (periplasm), no gene assigned.
- Melibiose [cytosol] + H+ [periplasm] => H+ [cytosol] + Melibiose [periplasm]. Melibiose transport in via antiport (periplasm), encoded by IL_RS07930.
- L-Threonine [cytosol] + H+ [periplasm] => H+ [cytosol] + L-Threonine [periplasm]. L-threonine efflux transport via proton antiport (periplasm), encoded by WP_011234501.1.
- Sodium [periplasm] + L-Threonine [periplasm] => Sodium [cytosol] + L-Threonine [cytosol]. L-threonine  via sodium symport (periplasm), encoded by IL_RS11810.